D-alanine biosynthesis in Martinezella jaguaris

Class: Amino-acid biosynthesis. Proteins placed by automatic annotation (unreviewed entries).

Sub-pathway: D-alanine from L-alanine
Step 1 of 1: alanine racemase (EC 5.1.1.1). Genes: alr (CCGE525_07245, A0A387FUR3), alr (CCGE525_34260, A0A387FZ14)
  L-alanine = D-alanine [RHEA:20249]
